UDP-N-acetyl-alpha-D-glucosamine biosynthesis in Sula dactylatra

Class: Nucleotide-sugar biosynthesis. Proteins placed by automatic annotation (unreviewed entries).

Sub-pathway: N-acetyl-alpha-D-glucosamine 1-phosphate from alpha-D-glucosamine 6-phosphate (route I)
Step 1 of 2: glucosamine-phosphate N-acetyltransferase (EC 2.3.1.4). Genes: Gnpnat1 (SULDAC_R00169, A0A851ACX2)
  D-glucosamine 6-phosphate + acetyl-CoA = N-acetyl-D-glucosamine 6-phosphate + CoA + H(+) [RHEA:10292]
Step 2 of 2: phosphoacetylglucosamine mutase (EC 5.4.2.3). Genes: Pgm3 (SULDAC_R11592, A0A851AK34)
  N-acetyl-alpha-D-glucosamine 1-phosphate = N-acetyl-D-glucosamine 6-phosphate [RHEA:23804]

Sub-pathway: alpha-D-glucosamine 6-phosphate from D-fructose 6-phosphate
Step 1 of 1: glutamine--fructose-6-phosphate transaminase (isomerizing) (EC 2.6.1.16). Genes: Gfpt1 (SULDAC_R02012, A0A850ZSR1)
  D-fructose 6-phosphate + L-glutamine = D-glucosamine 6-phosphate + L-glutamate [RHEA:13237]
